Pathway: Oxidative phosphorylation - Sporanaerobacter sp. UW_FK_SPOR1_1
KEGG pathway spok00190
Organism: Sporanaerobacter sp. UW_FK_SPOR1_1 (Prokaryotes > Bacteria > other Bacillota > Sporanaerobacter)
Genes are placed on KEGG's reference pathway by orthology. The organism may not use every step.
Only part of this genome's gene assignments is listed here.
Class: Metabolism > Energy metabolism

[Genes]
atpE (ACFWUA_03185): F-type H+-transporting ATPase subunit c [K02110]
atpA (ACFWUA_03170): F-type H+/Na+-transporting ATPase subunit alpha [K02111; EC 7.1.2.2, 7.2.2.1]
atpD (ACFWUA_03160): F-type H+/Na+-transporting ATPase subunit beta [K02112; EC 7.1.2.2, 7.2.2.1]
atpG (ACFWUA_03165): F-type H+-transporting ATPase subunit gamma [K02115]

[Modules complete in this genome]
F-type ATPase, prokaryotes and chloroplasts (M00157)
